Lysine biosynthesis - Alkalihalophilus pseudofirmus
KEGG pathway bpf00300
Organism: Alkalihalophilus pseudofirmus (Prokaryotes > Bacteria > Bacilli > Alkalihalophilus)
Genes are placed on KEGG's reference pathway by orthology. The organism may not use every step.
Class: Metabolism > Amino acid metabolism

## Lysine biosynthesis, DAP aminotransferase pathway, aspartate => lysine (module M00527, complete in this genome)
1. L-Aspartate => 4-Phospho-L-aspartate. ATP + L-Aspartate <=> ADP + 4-Phospho-L-aspartate (R00480, EC 2.7.2.4). Catalysed by aspartate kinase: lysC (BpOF4_03135), yclM (BpOF4_14440), dapG (BpOF4_19665).
2. 4-Phospho-L-aspartate => L-Aspartate 4-semialdehyde. L-Aspartate 4-semialdehyde + Orthophosphate + NADP+ <=> 4-Phospho-L-aspartate + NADPH + H+ (R02291, EC 1.2.1.11). Catalysed by aspartate-semialdehyde dehydrogenase: asd (BpOF4_19670).
3. L-Aspartate 4-semialdehyde => (2S,4S)-4-Hydroxy-2,3,4,5-tetrahydrodipicolinate. L-Aspartate 4-semialdehyde + Pyruvate <=> (2S,4S)-4-Hydroxy-2,3,4,5-tetrahydrodipicolinate + H2O (R10147, EC 4.3.3.7). Catalysed by 4-hydroxy-tetrahydrodipicolinate synthase: dapA (BpOF4_15885), dapA (BpOF4_19660).
4. (2S,4S)-4-Hydroxy-2,3,4,5-tetrahydrodipicolinate => 2,3,4,5-Tetrahydrodipicolinate. 2,3,4,5-Tetrahydrodipicolinate + NAD+ + H2O <=> (2S,4S)-4-Hydroxy-2,3,4,5-tetrahydrodipicolinate + NADH + H+ (R04198, EC 1.17.1.8). Catalysed by 4-hydroxy-tetrahydrodipicolinate reductase: dapB (BpOF4_15565). Alternatively: 2,3,4,5-Tetrahydrodipicolinate + NADP+ + H2O <=> (2S,4S)-4-Hydroxy-2,3,4,5-tetrahydrodipicolinate + NADPH + H+ (R04199, EC 1.17.1.8). Catalysed by 4-hydroxy-tetrahydrodipicolinate reductase: dapB.
5. 2,3,4,5-Tetrahydrodipicolinate <=> LL-2,6-Diaminoheptanedioate. LL-2,6-Diaminoheptanedioate + 2-Oxoglutarate <=> 2,3,4,5-Tetrahydrodipicolinate + L-Glutamate + H2O (R07613, EC 2.6.1.83). Catalysed by LL-diaminopimelate aminotransferase: aspB (BpOF4_10855).
6. LL-2,6-Diaminoheptanedioate <=> meso-2,6-Diaminoheptanedioate (R02735, EC 5.1.1.7). Catalysed by diaminopimelate epimerase: dapF (BpOF4_04840).
7. meso-2,6-Diaminoheptanedioate => L-Lysine. meso-2,6-Diaminoheptanedioate <=> L-Lysine + CO2 (R00451, EC 4.1.1.20). Catalysed by diaminopimelate decarboxylase: BpOF4_14880.

## Lysine biosynthesis, acetyl-DAP pathway, aspartate => lysine (module M00525, partly present)
1. L-Aspartate => 4-Phospho-L-aspartate. Reaction R00480 (lysC, yclM, dapG), as in step 1 of module M00527.
2. 4-Phospho-L-aspartate => L-Aspartate 4-semialdehyde. Reaction R02291 (asd), as in step 2 of module M00527.
3. L-Aspartate 4-semialdehyde => (2S,4S)-4-Hydroxy-2,3,4,5-tetrahydrodipicolinate. Reaction R10147 (dapA), as in step 3 of module M00527.
4. (2S,4S)-4-Hydroxy-2,3,4,5-tetrahydrodipicolinate => 2,3,4,5-Tetrahydrodipicolinate. Reaction R04198 (dapB), as in step 4 of module M00527. Alternatively: Reaction R04199 (dapB), as in step 4 of module M00527.
5. 2,3,4,5-Tetrahydrodipicolinate => N-Acetyl-L-2-amino-6-oxopimelate. 2,3,4,5-Tetrahydrodipicolinate + Acetyl-CoA + H2O <=> N-Acetyl-L-2-amino-6-oxopimelate + CoA (R04364, EC 2.3.1.89). Catalysed by tetrahydrodipicolinate N-acetyltransferase: dapH (BpOF4_01145).
6. N-Acetyl-L-2-amino-6-oxopimelate => N6-Acetyl-LL-2,6-diaminoheptanedioate. Reaction R04467. No gene is listed for this step.
7. N6-Acetyl-LL-2,6-diaminoheptanedioate <=> LL-2,6-Diaminoheptanedioate. N6-Acetyl-LL-2,6-diaminoheptanedioate + H2O <=> Acetate + LL-2,6-Diaminoheptanedioate (R02733, EC 3.5.1.47). Catalysed by N-acetyldiaminopimelate deacetylase: BpOF4_01140.
8. LL-2,6-Diaminoheptanedioate <=> meso-2,6-Diaminoheptanedioate. Reaction R02735 (dapF), as in step 6 of module M00527.
9. meso-2,6-Diaminoheptanedioate => L-Lysine. Reaction R00451 (BpOF4_14880), as in step 7 of module M00527.

## Lysine biosynthesis, succinyl-DAP pathway, aspartate => lysine (module M00016, partly present)
1. L-Aspartate => 4-Phospho-L-aspartate. Reaction R00480 (lysC, yclM, dapG), as in step 1 of module M00527.
2. 4-Phospho-L-aspartate => L-Aspartate 4-semialdehyde. Reaction R02291 (asd), as in step 2 of module M00527.
3. L-Aspartate 4-semialdehyde => (2S,4S)-4-Hydroxy-2,3,4,5-tetrahydrodipicolinate. Reaction R10147 (dapA), as in step 3 of module M00527.
4. (2S,4S)-4-Hydroxy-2,3,4,5-tetrahydrodipicolinate => 2,3,4,5-Tetrahydrodipicolinate. Reaction R04198 (dapB), as in step 4 of module M00527. Alternatively: Reaction R04199 (dapB), as in step 4 of module M00527.
5. 2,3,4,5-Tetrahydrodipicolinate => N-Succinyl-2-L-amino-6-oxoheptanedioate. Reaction R04365. No gene is listed for this step.
6. N-Succinyl-2-L-amino-6-oxoheptanedioate <=> N-Succinyl-LL-2,6-diaminoheptanedioate. N-Succinyl-LL-2,6-diaminoheptanedioate + 2-Oxoglutarate <=> N-Succinyl-2-L-amino-6-oxoheptanedioate + L-Glutamate (R04475, EC 2.6.1.17). Catalysed by acetylornithine/N-succinyldiaminopimelate aminotransferase: argD (BpOF4_02170).
7. N-Succinyl-LL-2,6-diaminoheptanedioate => LL-2,6-Diaminoheptanedioate. N-Succinyl-LL-2,6-diaminoheptanedioate + H2O <=> Succinate + LL-2,6-Diaminoheptanedioate (R02734, EC 3.5.1.18). Catalysed by succinyl-diaminopimelate desuccinylase: BpOF4_04035, BpOF4_10250.
8. LL-2,6-Diaminoheptanedioate <=> meso-2,6-Diaminoheptanedioate. Reaction R02735 (dapF), as in step 6 of module M00527.
9. meso-2,6-Diaminoheptanedioate => L-Lysine. Reaction R00451 (BpOF4_14880), as in step 7 of module M00527.

## Further reactions
* meso-2,6-Diaminoheptanedioate => UDP-N-acetylmuramoyl-L-alanyl-gamma-D-glutamyl-meso-2,6-diaminopimelate. ATP + UDP-N-acetylmuramoyl-L-alanyl-D-glutamate + meso-2,6-Diaminoheptanedioate <=> ADP + Orthophosphate + UDP-N-acetylmuramoyl-L-alanyl-gamma-D-glutamyl-meso-2,6-diaminopimelate (R02788, EC 6.3.2.13). Catalysed by UDP-N-acetylmuramoyl-L-alanyl-D-glutamate--2,6-diaminopimelate ligase: murE (BpOF4_00700).
* UDP-N-acetylmuramoyl-L-alanyl-gamma-D-glutamyl-meso-2,6-diaminopimelate => UDP-N-acetylmuramoyl-L-alanyl-D-glutamyl-6-carboxy-L-lysyl-D-alanyl-D-alanine. ATP + UDP-N-acetylmuramoyl-L-alanyl-gamma-D-glutamyl-meso-2,6-diaminopimelate + D-Alanyl-D-alanine <=> ADP + Orthophosphate + UDP-N-acetylmuramoyl-L-alanyl-D-glutamyl-6-carboxy-L-lysyl-D-alanyl-D-alanine (R04617, EC 6.3.2.10). Catalysed by UDP-N-acetylmuramoyl-tripeptide--D-alanyl-D-alanine ligase: murF (BpOF4_00695).
* L-Homoserine <=> L-Aspartate 4-semialdehyde. L-Homoserine + NAD+ <=> L-Aspartate 4-semialdehyde + NADH + H+ (R01773, EC 1.1.1.3). Catalysed by homoserine dehydrogenase: hdhA (BpOF4_04890), hom (BpOF4_11785), hom (BpOF4_15865).
* L-Homoserine <=> L-Aspartate 4-semialdehyde. L-Homoserine + NADP+ <=> L-Aspartate 4-semialdehyde + NADPH + H+ (R01775, EC 1.1.1.3). Catalysed by homoserine dehydrogenase: hdhA, hom.

## Modules complete in this genome
* Lysine biosynthesis, DAP aminotransferase pathway, aspartate => lysine (M00527)
